Cell cycle organisation > mitosis and meiosis > sister chromatid separation
Allium sativum, MapMan bin assignment (PLAZA 5.0)

Identifier: 13.3.4
Parent bin: Cell cycle organisation > mitosis and meiosis
Child terms with annotated genes: Cell cycle organisation > mitosis and meiosis > sister chromatid separation > cohesin regulator complex (5); Cell cycle organisation > mitosis and meiosis > sister chromatid separation > cohesin loading (7); Cell cycle organisation > mitosis and meiosis > sister chromatid separation > cohesin establishment (8); Cell cycle organisation > mitosis and meiosis > sister chromatid separation > cohesin dissociation (4); Cell cycle organisation > mitosis and meiosis > sister chromatid separation > spindle assembly checkpoint machinery (13); Cell cycle organisation > mitosis and meiosis > sister chromatid separation > meiosis II spindle orientation (1)

Cell cycle organisation > mitosis and meiosis > sister chromatid separation > cohesin regulator complex (5):
- Asa0G02779
- Asa3G02668
- Asa4G02807
- Asa4G06244
- Asa6G05779

Cell cycle organisation > mitosis and meiosis > sister chromatid separation > cohesin loading (7):
Asa5G03742, Asa1G01502, Asa1G00414, Asa5G04294, Asa6G04273, Asa3G03430, Asa4G04958

Cell cycle organisation > mitosis and meiosis > sister chromatid separation > cohesin establishment (8):
- Asa2G06510
- Asa2G06563
- Asa3G01889
- Asa4G00234
- Asa6G04656
- Asa7G00999
- Asa7G01717
- Asa8G03006

Cell cycle organisation > mitosis and meiosis > sister chromatid separation > cohesin dissociation (4):
- Asa0G04853
- Asa3G01954
- Asa5G03506
- Asa6G04020

Cell cycle organisation > mitosis and meiosis > sister chromatid separation > spindle assembly checkpoint machinery (13):
Asa0G03866, Asa1G03173, Asa1G03174, Asa2G00246, Asa2G02855, Asa4G03506, Asa5G02551, Asa6G04360, Asa6G04783, Asa6G05472, Asa7G00907, Asa7G02635, Asa7G06584

Cell cycle organisation > mitosis and meiosis > sister chromatid separation > meiosis II spindle orientation (1):
- Asa4G04753
